indole-3-acetate biosynthesis II in Pleurocladia lacustris
Subsystem of phaeogem Pleurocladia lacustris, a genome-scale metabolic model of Pleurocladia lacustris. It holds 5 reactions and 10 genes.

1. L-Tryptophan decarboxy-lyase (AROMATIC-L-AMINO-ACID-DECARBOXYLASE-RXN)
   L-tryptophan + H+ => tryptamine + CO2  (cytosol)
   Genes: (P_lacustris_contig978_16096_1) or (P_lacustris_contig271_8074_1) or (P_lacustris_contig1145_1124_1) or (P_lacustris_contig328_8967_1)

2. 3-Indoleacetonitrile aminohydrolase (RXN-1404)
   (indol-3-yl)acetonitrile + 2 H2O => (indol-3-yl)acetate + ammonium  (cytosol)
   Genes: (P_lacustris_contig187_5137_1) or (P_lacustris_contig1271_1973_1)

3. Indole-3-acetamide amidohydrolase (RXNN-404)
   (indol-3-yl)acetamide + H2O => (indol-3-yl)acetate + ammonium  (cytosol)
   Genes: P_lacustris_contig1555_3666_1

4. L-Tryptophan:2-oxoglutarate aminotransferase (TRYPTOPHAN-AMINOTRANSFERASE-RXN)
   L-tryptophan + 2-oxoglutarate <=> (indol-3-yl)pyruvate + L-glutamate  (cytosol)
   Genes: (P_lacustris_contig558_12013_1) or (P_lacustris_contig15_3366_1)

5. indole-3-pyruvate monooxygenase (RXNDQC-2)
   dioxygen + H+ + (indol-3-yl)pyruvate + NADPH => (indol-3-yl)acetate + CO2 + NADP+ + H2O  (cytosol)
   Genes: P_lacustris_contig1517_3465_1